RNA processing > organelle machinery > RNA modification > C-to-U RNA editing > PPR-type RNA editing factor activities > RNA editing factor (OTP86)
Tripterygium wilfordii, MapMan bin assignment (PLAZA 5.0)

Identifier: 16.11.3.3.4.51
Parent bin: RNA processing > organelle machinery > RNA modification > C-to-U RNA editing > PPR-type RNA editing factor activities

Genes assigned to this bin (1):
- TWI12G0148
